Organism: Mus musculus (translated from human by orthology)

Regulation collected from pathway and interaction resources:
Ar (Androgen receptor) regulates transcription of [this gene product] [HTRIdb; PMID 20610535]

Target: Fbxo48
Identifier: Q8CAT8
Protein name: F-box only protein 48